MapMan bin: RNA biosynthesis > RNA polymerase III-dependent transcription
Species: Carpinus fangiana
Database: MapMan bin assignment (PLAZA 5.0)
Identifier: 15.4
Parent bin: RNA biosynthesis
Child terms with annotated genes: RNA biosynthesis > RNA polymerase III-dependent transcription > TATA-box-binding protein (TBP) (2); RNA biosynthesis > RNA polymerase III-dependent transcription > transcription factor (TFIIIa) (5); RNA biosynthesis > RNA polymerase III-dependent transcription > TFIIIb transcription factor complex (3); RNA biosynthesis > RNA polymerase III-dependent transcription > TFIIIc transcription factor complex (4); RNA biosynthesis > RNA polymerase III-dependent transcription > TFIIIe transcription factor complex (4); RNA biosynthesis > RNA polymerase III-dependent transcription > TFIIIf transcription factor heterodimer (1); RNA biosynthesis > RNA polymerase III-dependent transcription > regulatory protein (MAF1) (2)

RNA biosynthesis > RNA polymerase III-dependent transcription > TATA-box-binding protein (TBP) (2):
Cfa009536, Cfa009542

RNA biosynthesis > RNA polymerase III-dependent transcription > transcription factor (TFIIIa) (5):
- Cfa008139
- Cfa008143
- Cfa020612
- Cfa020349
- Cfa020344

RNA biosynthesis > RNA polymerase III-dependent transcription > TFIIIb transcription factor complex (3):
- Cfa005045
- Cfa006401
- Cfa024558

RNA biosynthesis > RNA polymerase III-dependent transcription > TFIIIc transcription factor complex (4):
Cfa003537, Cfa003558, Cfa008512, Cfa023757

RNA biosynthesis > RNA polymerase III-dependent transcription > TFIIIe transcription factor complex (4):
Cfa001979, Cfa002753, Cfa015335, Cfa022980

RNA biosynthesis > RNA polymerase III-dependent transcription > TFIIIf transcription factor heterodimer (1):
- Cfa012924

RNA biosynthesis > RNA polymerase III-dependent transcription > regulatory protein (MAF1) (2):
- Cfa008573
- Cfa026650
